Pathway: ABC transporters - Kitasatospora purpeofusca
KEGG pathway kpur02010
Organism: Kitasatospora purpeofusca (Prokaryotes > Bacteria > Actinomycetota > Kitasatospora)
The steps and any description are KEGG's general ones. This genome's genes are matched to them by orthology.
Only part of this genome's gene assignments is listed here.
Class: Environmental Information Processing > Membrane transport

## Interactions and regulation (reference wiring, genes placed by orthology)
* Orthophosphate is linked to the complex of pstA + pstC (relation type not given).
* Oleandomycin is linked to ACFCLZ_12000 [oleC5] (relation type not given).
* Molybdate is linked to modA (relation type not given).
* Maltose/Maltodextrin is linked to ACFCLZ_15585 [malE] (relation type not given).
* L-Valine/L-Leucine/L-Isoleucine is linked to ACFCLZ_10835 [livK]/ACFCLZ_24930 [livK] (relation type not given).
* D-Methionine is linked to ACFCLZ_08720 [metN] (relation type not given).
* Urea is linked to the complex of ACFCLZ_24945 [urtB] + ACFCLZ_09850 [urtA] (relation type not given).
* Oligopeptide is linked to ACFCLZ_26470 [oppD] (relation type not given).
* Glutathione is linked to ACFCLZ_16180 [gsiB] (relation type not given).
* Chitobiose is linked to ACFCLZ_36805 [dasA] (relation type not given).
* Coelichelin/Fe-enterobactin is linked to the complex of ACFCLZ_30735 [fagD] + ACFCLZ_17470 [fepD] (relation type not given).

## Genes
* ACFCLZ_10835: branched-chain amino acid ABC transporter substrate-binding protein [K01999]
* ACFCLZ_24930: substrate-binding domain-containing protein [K01999]
* modA (ACFCLZ_30590): molybdate transport system substrate-binding protein [K02020]
* pstC (ACFCLZ_19865): phosphate transport system permease protein [K02037]
* pstC (ACFCLZ_20835): phosphate transport system permease protein [K02037]
* pstA (ACFCLZ_19870): phosphate transport system permease protein [K02038]
* pstA (ACFCLZ_20840): phosphate transport system permease protein [K02038]
* ACFCLZ_08720: methionine ABC transporter ATP-binding protein [K02071]
* ftsX (ACFCLZ_24310): cell division transport system permease protein [K09811]
* ftsE (ACFCLZ_24305): cell division transport system ATP-binding protein [K09812]
* ACFCLZ_15585: extracellular solute-binding protein [K10108]
* ACFCLZ_09850: ABC transporter substrate-binding protein [K11959]
* ACFCLZ_24945: branched-chain amino acid ABC transporter permease [K11960]
* ACFCLZ_16180: ABC transporter family substrate-binding protein [K13889]
* ACFCLZ_26470: ABC transporter ATP-binding protein [K15583]
* cydD (ACFCLZ_20405): ATP-binding cassette, subfamily C, bacterial CydD [K16013]
* cydD (ACFCLZ_19820): ATP-binding cassette, subfamily C, bacterial CydCD [K16014]
* cydC (ACFCLZ_20400): ATP-binding cassette, subfamily C, bacterial CydCD [K16014]
* ACFCLZ_36805: extracellular solute-binding protein [K17329]
* ACFCLZ_12000: ABC transporter permease [K18233]
* ACFCLZ_17470: FecCD family ABC transporter permease [K23186]
* ACFCLZ_30735: ABC transporter substrate-binding protein [K25286]
